Organism: Lupinus albus
Source: MapMan bin assignment (PLAZA 5.0)

Genes assigned to this bin (1):
- Lalb_Chr20g0120101

MapMan bin: Amino acid metabolism > degradation > branched-chain amino acid > isoleucine > 3-hydroxypropionate dehydrogenase
Identifier: 4.2.7.7.1
Parent bin: Amino acid metabolism > degradation > branched-chain amino acid > isoleucine
